UMP biosynthesis via de novo pathway in Kineococcus radiotolerans SRS30216 = ATCC BAA-149

Class: Pyrimidine metabolism. Proteins placed by automatic annotation (unreviewed entries).

Sub-pathway: (S)-dihydroorotate from bicarbonate
Step 1 of 3: carbamoyl-phosphate synthase (glutamine-hydrolyzing) (EC 6.3.5.5); glutaminase (EC 3.5.1.2). Genes: carA (Krad_3002, A6WCC7)
  hydrogencarbonate + L-glutamine + 2 ATP + H2O = carbamoyl phosphate + L-glutamate + 2 ADP + phosphate + 2 H(+) [RHEA:18633]
  L-glutamine + H2O = L-glutamate + NH4(+) [RHEA:15889]
Step 3 of 3: dihydroorotase (EC 3.5.2.3). Genes: pyrC (Krad_3004, A6WCC9)
  (S)-dihydroorotate + H2O = N-carbamoyl-L-aspartate + H(+) [RHEA:24296]

Sub-pathway: UMP from orotate
Step 1 of 2: orotate phosphoribosyltransferase (EC 2.4.2.10). Genes: pyrE (Krad_4186, A6WFR0)
  orotidine 5'-phosphate + diphosphate = orotate + 5-phospho-alpha-D-ribose 1-diphosphate [RHEA:10380]
Step 2 of 2: orotidine-5'-phosphate decarboxylase (EC 4.1.1.23). Genes: pyrF (Krad_3000, A6WCC5)
  orotidine 5'-phosphate + H(+) = UMP + CO2 [RHEA:11596]
